One subsystem of Gut microbiome atlas model msp_0559, a genome-scale metabolic model of unclassified Lachnoclostridium (metagenomic species pangenome msp_0559): 12 reactions.
The model file names no subsystems; reactions are grouped by the subsystem or pathway that their identifiers have in BiGG, VMH, KEGG or MetaCyc, so a group may be only a fragment of its pathway.

1. L-Glutamate:NADP+ oxidoreductase (deaminating), EC 1.4.1.3, 1.4.1.4
   NADPH + NH3 + 2-Oxoglutarate + H+ -> H2O + NADP + L-Glutamate  (cytosol)

2. L-Glutamate:ammonia ligase (ADP-forming), EC 6.3.1.2
   ATP + NH3 + L-Glutamate -> ADP + Phosphate + L-Glutamine + H+  (cytosol)

3. L-Glutamate:NADP+ oxidoreductase (transaminating), EC 1.4.1.13
   NADPH + 2-Oxoglutarate + L-Glutamine + H+ -> NADP + 2 L-Glutamate  (cytosol)

4. L-Aspartate:2-oxoglutarate aminotransferase, EC 2.6.1.1
   2-Oxoglutarate + L-Aspartate <-> L-Glutamate + Oxaloacetate  (cytosol)

5. 4-Aminobutanoate:2-oxoglutarate aminotransferase, EC 2.6.1.19
   2-Oxoglutarate + GABA <-> L-Glutamate + 4-Oxobutanoate  (cytosol)

6. L-Glutamine amidohydrolase, EC 3.5.1.2, 3.5.1.38, 6.3.5.5
   H2O + L-Glutamine -> NH3 + L-Glutamate  (cytosol)

7. L-Glutamine:D-fructose-6-phosphate aminotransferase (hexose, EC 2.6.1.16
   L-Glutamine + D-fructose-6-phosphate -> L-Glutamate + D-Glucosamine phosphate  (cytosol)

8. L-Aspartate:ammonia ligase (AMP-forming), EC 6.3.1.1
   ATP + NH3 + L-Aspartate -> PPi + AMP + L-Asparagine  (cytosol)

9. L-Asparagine amidohydrolase, EC 3.5.1.1, 3.5.1.38
   H2O + L-Asparagine -> NH3 + L-Aspartate  (cytosol)

10. L-Aspartate ammonia-lyase, EC 3.5.1.38, 4.3.1.1
   L-Aspartate -> NH3 + Fumarate  (cytosol)

11. L-Citrulline:L-aspartate ligase (AMP-forming), EC 6.3.4.5
   ATP + L-Aspartate + Citrulline <-> PPi + AMP + L-Argininosuccinate  (cytosol)

12. N-(L-Argininosuccinate) arginie-lyase, EC 4.3.2.1
   L-Argininosuccinate -> L-Arginine + Fumarate  (cytosol)

Subsystem: Alanine, aspartate and glutamate metabolism